Solute transport > primary active transport > ABC superfamily > ABC1 family > subfamily ABCD transporter
Anthoceros agrestis, MapMan bin assignment (PLAZA 5.0)

Identifier: 24.1.3.1.3
Parent bin: Solute transport > primary active transport > ABC superfamily > ABC1 family

Genes assigned to this bin (2):
- AagrBONN_evm.TU.Sc2ySwM_344.2362
- AagrBONN_evm.TU.Sc2ySwM_344.1171
